A KEGG organism pathway
Organism: Struthio camelus australis (South African ostrich) (Eukaryotes > Animals > Birds > Palaeognathae)
Derived from the reference map by orthology, which does not show that the pathway is active here.

[Interactions and regulation (reference wiring, genes placed by orthology)]
- RAPGEF1 binds CBL/CBLB.
- RAPGEF1 activates RHOQ.
- CRKL/CRK activates RHOQ.
- EXOC7 binds RHOQ.
- SOCS1/SOCS2/SOCS4 inhibits INSR by dephosphorylation.
- INSR activates SH2B2, CBL/CBLB, SHC1/SHC3/SHC4 and IRS1/IRS4 by phosphorylation.
- SH2B2 activates and inhibits CBL/CBLB.
- IRS1/IRS4 activates GRB2 and PIK3CA group (PIK3CA, PIK3CB, PIK3CD, PIK3R2, PIK3R1, PIK3R3).
- PIK3CA group activates PRKCZ/PRKCI, PDPK1 and the complex of RPTOR + MTOR via Phosphatidylinositol-3,4,5-trisphosphate.
- PDPK1 activates AKT3/AKT2/AKT1 and RPS6KB1/104151153 [RPS6KB] by phosphorylation.
- PDPK1 activates PRKCZ/PRKCI by phosphorylation.
- AKT3/AKT2/AKT1 activates PDE3B and the complex of RPTOR + MTOR by phosphorylation.
- AKT3/AKT2/AKT1 inhibits FOXO1, GSK3B and TSC2 by phosphorylation.
- AKT3/AKT2/AKT1 acts indirectly on PPP1CB group (PPP1CB, PPP1CC, PPP1R3C, PPP1R3A, PPP1R3B, PPP1R3D, 104139500 [PPP1C], 104148764 [PPP1R3]).
- GSK3B inhibits GYS2 by phosphorylation.
- GYS2 activates Starch.
- FOXO1 dissociates from PPARGC1A.
- FOXO1 induces expression of G6PC2/104151982 [G6PC], FBP2/FBP1/104142458 [FBP] and PCK1.
- PPP1CB group inhibits PHKG1 group (PHKG1, CALM2, CALM1, CALML4, PHKB, PHKA1, PHKA2) by dephosphorylation.
- PPP1CB group activates GYS2 by dephosphorylation.
- PHKG1 group activates PYGL/PYGB by phosphorylation.
- PYGL/PYGB inhibits Starch.
- PDE3B inhibits 3',5'-Cyclic AMP.
- 3',5'-Cyclic AMP activates PRKACB group (PRKACB, PRKAR1B, PRKAR1A, PRKAR2B, PRKAR2A).
- The complex of RPTOR + MTOR activates RPS6KB1/104151153 [RPS6KB] by phosphorylation.
- The complex of RPTOR + MTOR inhibits EIF4EBP1 by phosphorylation.
- EIF4EBP1 inhibits EIF4E2/EIF4E/104154187 [EIF4E].
- RPS6KB1/104151153 [RPS6KB] activates RPS6.
- GRB2 activates SOS2/SOS1.
- SOS2/SOS1 activates HRAS/KRAS/NRAS.
- HRAS/KRAS/NRAS activates BRAF/RAF1.
- BRAF/RAF1 activates MAP2K1/MAP2K2 by phosphorylation.
- MAP2K1/MAP2K2 activates MAPK1 by phosphorylation.
- MAPK1 activates MKNK1 by phosphorylation.
- MKNK1 activates EIF4E2/EIF4E/104154187 [EIF4E] by phosphorylation.
- SHC1/SHC3/SHC4 activates GRB2.
- PTPN1 inhibits INSR and IRS1/IRS4 by dephosphorylation.
- INPPL1 inhibits Phosphatidylinositol-3,4,5-trisphosphate.
- INPP5A inhibits Phosphatidylinositol-3,4,5-trisphosphate.
- PRKAA1 group (PRKAA1, PRKAA2, PRKAB1, PRKAB2, PRKAG2, 104153733 [PRKAG], 104149879 [PRKAG]) inhibits ACACA/ACACB by phosphorylation.
- INS activates INSR.
- MAPK9/MAPK10/MAPK8 inhibits IRS1/IRS4 by phosphorylation.
- IKBKB inhibits IRS1/IRS4 by phosphorylation.
- PTPRF inhibits INSR and IRS1/IRS4 by dephosphorylation.
- PTPRF acts indirectly on SHC1/SHC3/SHC4.
- The complex of TSC2 + TSC1 inhibits RHEB.
- RHEB activates the complex of RPTOR + MTOR.

[Genes]
- INS (104143748): insulin [K04526]
- INSR (104146182): insulin receptor [K04527; EC 2.7.10.1]
- IRS1 (104144662): insulin receptor substrate 1 [K16172]
- IRS4 (104150940): LOW QUALITY PROTEIN: insulin receptor substrate 4 [K07187]
- PIK3R2 (104145800): phosphatidylinositol 3-kinase regulatory subunit beta [K02649]
- PIK3R1 (104152968): phosphatidylinositol 3-kinase regulatory subunit alpha isoform X1 [K02649]
- PIK3R3 (104147993): phosphatidylinositol 3-kinase regulatory subunit gamma [K02649]
- PIK3CA (104149966): phosphatidylinositol 4,5-bisphosphate 3-kinase catalytic subunit alpha isoform [K00922; EC 2.7.1.153]
- PIK3CB (104143574): phosphatidylinositol 4,5-bisphosphate 3-kinase catalytic subunit beta isoform [K00922; EC 2.7.1.153]
- PIK3CD (104141884): LOW QUALITY PROTEIN: phosphatidylinositol 4,5-bisphosphate 3-kinase catalytic subunit delta isoform [K00922; EC 2.7.1.153]
- PDPK1 (104139059): 3-phosphoinositide-dependent protein kinase 1 isoform X1 [K06276; EC 2.7.11.1]
- AKT3 (104150063): RAC-gamma serine/threonine-protein kinase isoform X1 [K04456; EC 2.7.11.1]
- AKT2 (104141153): RAC-beta serine/threonine-protein kinase [K04456; EC 2.7.11.1]
- AKT1 (104144489): RAC-alpha serine/threonine-protein kinase [K04456; EC 2.7.11.1]
- GSK3B (104153693): glycogen synthase kinase-3 beta [K03083; EC 2.7.11.26]
- GYS2 (104154106): glycogen [starch] synthase, liver [K00693; EC 2.4.1.11]
- PPP1CB (104144977): serine/threonine-protein phosphatase PP1-beta catalytic subunit [K06269; EC 3.1.3.16]
- PPP1CC (104138775): serine/threonine-protein phosphatase PP1-gamma catalytic subunit [K06269; EC 3.1.3.16]
- 104139500: serine/threonine-protein phosphatase PP1-alpha catalytic subunit [K06269; EC 3.1.3.16]
- PPP1R3C (104145985): protein phosphatase 1 regulatory subunit 3C [K07189]
- 104148764: protein phosphatase 1 regulatory subunit 3C-B-like [K07189]
- PPP1R3A (104153565): protein phosphatase 1 regulatory subunit 3A [K07189]
- PPP1R3B (104149856): protein phosphatase 1 regulatory subunit 3B [K07189]
- PPP1R3D (104141352): protein phosphatase 1 regulatory subunit 3D [K07189]
- PHKG1 (104144736): phosphorylase b kinase gamma catalytic chain, skeletal muscle/heart isoform [K00871; EC 2.7.11.19]
- PHKB (104146338): LOW QUALITY PROTEIN: phosphorylase b kinase regulatory subunit beta [K07190]
- PHKA1 (104149837): phosphorylase b kinase regulatory subunit alpha, skeletal muscle isoform isoform X1 [K07190]
- PHKA2 (104140457): phosphorylase b kinase regulatory subunit alpha, liver isoform isoform X1 [K07190]
- CALM2 (104144979): calmodulin [K02183]
- CALM1 (104153787): LOW QUALITY PROTEIN: calmodulin [K02183]
- CALML4 (104139217): calmodulin-like protein 4 isoform X1 [K02183]
- PYGL (104145535): glycogen phosphorylase, liver form [K00688; EC 2.4.1.1]
- PYGB (104142940): glycogen phosphorylase, brain form [K00688; EC 2.4.1.1]
- PDE3B (104150466): cGMP-inhibited 3',5'-cyclic phosphodiesterase B [K13296; EC 3.1.4.17]
- PRKACB (104143004): cAMP-dependent protein kinase catalytic subunit beta isoform X1 [K04345; EC 2.7.11.11]
- PRKAR1B (104153953): cAMP-dependent protein kinase type I-beta regulatory subunit [K04739]
- PRKAR1A (104146778): cAMP-dependent protein kinase type I-alpha regulatory subunit [K04739]
- PRKAR2B (104138415): cAMP-dependent protein kinase type II-beta regulatory subunit [K04739]
- PRKAR2A (104144704): cAMP-dependent protein kinase type II-alpha regulatory subunit [K04739]
- PRKCZ (104141940): protein kinase C zeta type isoform X1 [K18952; EC 2.7.11.13]
- PRKCI (104143316): protein kinase C iota type [K06069; EC 2.7.11.13]
- SH2B2 (104146244): SH2B adapter protein 2 [K07193]
- SORBS1 (104141779): sorbin and SH3 domain-containing protein 1 isoform X1 [K06086]
- CBL (104141124): E3 ubiquitin-protein ligase CBL [K04707; EC 2.3.2.27]
- CBLB (104144225): E3 ubiquitin-protein ligase CBL-B [K22517; EC 2.3.2.27]
- CRKL (104152239): crk-like protein [K04438]
- CRK (104144724): adapter molecule crk [K04438]
- RAPGEF1 (104138259): rap guanine nucleotide exchange factor 1 isoform X1 [K06277]
- RHOQ (104144986): rho-related GTP-binding protein RhoQ isoform X1 [K07194]
- EXOC7 (104138583): exocyst complex component 7 [K07195]
- ACACA (104142756): acetyl-CoA carboxylase 1 isoform X1 [K11262; EC 6.4.1.2, 6.3.4.14, 2.1.3.15]
- ACACB (104149382): acetyl-CoA carboxylase 2 [K01946; EC 6.4.1.2, 6.3.4.14, 2.1.3.15]
- FASN (104140198): fatty acid synthase [K00665; EC 2.3.1.85]
- HK2 (104140560): LOW QUALITY PROTEIN: hexokinase-2 [K00844; EC 2.7.1.1]
- HK1 (104144614): hexokinase-1 [K00844; EC 2.7.1.1]
- HKDC1 (104144624): putative hexokinase HKDC1 [K00844; EC 2.7.1.1]
- GCK (104148918): glucokinase [K12407; EC 2.7.1.2]
- PRKAA1 (104147829): 5'-AMP-activated protein kinase catalytic subunit alpha-1 [K07198; EC 2.7.11.31]
- PRKAA2 (104149632): LOW QUALITY PROTEIN: 5'-AMP-activated protein kinase catalytic subunit alpha-2 [K07198; EC 2.7.11.31]
- PRKAB1 (104152229): 5'-AMP-activated protein kinase subunit beta-1 [K07199]
- PRKAB2 (104142700): 5'-AMP-activated protein kinase subunit beta-2 isoform X1 [K07199]
- PRKAG2 (104148666): 5'-AMP-activated protein kinase subunit gamma-2 isoform X1 [K07200]
- 104153733: 5'-AMP-activated protein kinase subunit gamma-3-like [K07200]
- 104149879: 5'-AMP-activated protein kinase subunit gamma-1-like [K07200]
- FOXO1 (104146551): forkhead box protein O1 [K07201]
- PPARGC1A (104143047): peroxisome proliferator-activated receptor gamma coactivator 1-alpha [K07202]
- 104151982: glucose-6-phosphatase 3-like [K01084; EC 3.1.3.9]
- G6PC2 (104138426): glucose-6-phosphatase 2 isoform X1 [K01084; EC 3.1.3.9]
- 104142458: LOW QUALITY PROTEIN: fructose-1,6-bisphosphatase 1-like [K03841; EC 3.1.3.11]
- FBP2 (104143019): fructose-1,6-bisphosphatase isozyme 2 [K03841; EC 3.1.3.11]
- FBP1 (104143022): fructose-1,6-bisphosphatase 1 [K03841; EC 3.1.3.11]
- PCK1 (104150016): phosphoenolpyruvate carboxykinase, cytosolic [GTP] [K01596; EC 4.1.1.32]
- MTOR (104141871): serine/threonine-protein kinase mTOR [K07203; EC 2.7.11.1]
- RPTOR (104149177): regulatory-associated protein of mTOR isoform X1 [K07204]
- 104151153: ribosomal protein S6 kinase beta-2-like [K04688; EC 2.7.11.1]
- RPS6KB1 (104142771): ribosomal protein S6 kinase beta-1 [K04688; EC 2.7.11.1]
- RPS6 (104145479): 40S ribosomal protein S6 [K02991]
- EIF4EBP1 (104148749): eukaryotic translation initiation factor 4E-binding protein 1 [K07205]
- EIF4E2 (104148830): eukaryotic translation initiation factor 4E type 2 isoform X1 [K03259]
- EIF4E (104153425): eukaryotic translation initiation factor 4E [K03259]
- 104154187: eukaryotic translation initiation factor 4E-like [K03259]
- TSC1 (104138251): hamartin isoform X1 [K07206]
- TSC2 (104138420): tuberin isoform X1 [K07207]
- RHEB (104148866): GTP-binding protein Rheb [K07208]
- SHC1 (104147743): LOW QUALITY PROTEIN: SHC-transforming protein 1 [K06279]
- SHC3 (104150288): SHC-transforming protein 3 isoform X1 [K17448]
- SHC4 (104148257): SHC-transforming protein 4 isoform X1 [K17449]
- GRB2 (104138567): growth factor receptor-bound protein 2 [K04364]
- SOS2 (104145513): son of sevenless homolog 2 [K03099]
- SOS1 (104151819): son of sevenless homolog 1 [K03099]
- HRAS (104143715): GTPase HRas [K02833]
- KRAS (104154112): GTPase KRas isoform X1 [K07827]
- NRAS (104142365): GTPase NRas [K07828]
- BRAF (104147394): serine/threonine-protein kinase B-raf [K04365; EC 2.7.11.1]
- RAF1 (104152703): RAF proto-oncogene serine/threonine-protein kinase [K04366; EC 2.7.11.1]
- MAP2K1 (104139226): dual specificity mitogen-activated protein kinase kinase 1 isoform X1 [K04368; EC 2.7.12.2]
- MAP2K2 (104145759): dual specificity mitogen-activated protein kinase kinase 2 isoform X1 [K04369; EC 2.7.12.2]
- MAPK1 (104138865): LOW QUALITY PROTEIN: mitogen-activated protein kinase 1 [K04371; EC 2.7.11.24]
- MKNK1 (104143610): MAP kinase-interacting serine/threonine-protein kinase 1 isoform X1 [K04372; EC 2.7.11.1]
- SOCS1 (104149711): suppressor of cytokine signaling 1 [K04694]
- SOCS2 (104143830): suppressor of cytokine signaling 2 [K04695]
- SOCS4 (104141372): suppressor of cytokine signaling 4 [K04697]
- PTPN1 (104150044): tyrosine-protein phosphatase non-receptor type 1 [K05696; EC 3.1.3.48]
- PTPRF (104147994): receptor-type tyrosine-protein phosphatase F [K05695; EC 3.1.3.48]
- MAPK9 (104142382): mitogen-activated protein kinase 9 isoform X1 [K04440; EC 2.7.11.24]
- MAPK10 (104145156): mitogen-activated protein kinase 10 [K04440; EC 2.7.11.24]
- MAPK8 (104146010): mitogen-activated protein kinase 8 isoform X1 [K04440; EC 2.7.11.24]
- IKBKB (104148759): inhibitor of nuclear factor kappa-B kinase subunit beta [K07209; EC 2.7.11.10]
- INPPL1 (104152364): phosphatidylinositol 3,4,5-trisphosphate 5-phosphatase 2 [K15909; EC 3.1.3.86]
- INPP5A (104141318): type I inositol 1,4,5-trisphosphate 5-phosphatase [K01106; EC 3.1.3.56]

This pathway is Insulin signaling pathway - Struthio camelus australis (South African ostrich).
KEGG pathway scam04910
Class: Organismal Systems > Endocrine system
